# Glycerophospholipid metabolism - Thioflavicoccus mobilis
KEGG pathway tmb00564
Organism: Thioflavicoccus mobilis (Prokaryotes > Bacteria > other Gammaproteobacteria > Thioflavicoccus)
Projected from a reference pathway through KEGG orthologs, so not all of it need apply to this organism.
Class: Metabolism > Lipid metabolism

[Phosphatidylethanolamine (PE) biosynthesis, PA => PS => PE (module M00093, complete in this genome)]
Step 1: Phosphatidate => CDP-diacylglycerol. CTP + Phosphatidate <=> Diphosphate + CDP-diacylglycerol (R01799, EC 2.7.7.41). Catalysed by phosphatidate cytidylyltransferase: Thimo_0724.
Step 2: CDP-diacylglycerol => Phosphatidylserine. CDP-diacylglycerol + L-Serine <=> CMP + Phosphatidylserine (R01800, EC 2.7.8.8). Catalysed by CDP-diacylglycerol---serine O-phosphatidyltransferase: Thimo_2349.
Step 3: Phosphatidylserine => Phosphatidylethanolamine. Phosphatidylserine <=> Phosphatidylethanolamine + CO2 (R02055, EC 4.1.1.65). Catalysed by phosphatidylserine decarboxylase: Thimo_2220, Thimo_3564.

[Further reactions]
* Phosphatidylcholine => Phosphatidate. Phosphatidylcholine + H2O <=> Phosphatidate + Choline (R01310, EC 3.1.4.4). Catalysed by phospholipase D1/2: Thimo_1519.
* 1,2-Diacyl-sn-glycerol => Phosphatidate. ATP + 1,2-Diacyl-sn-glycerol <=> ADP + Phosphatidate (R02240, EC 2.7.1.107). Catalysed by diacylglycerol kinase (ATP): Thimo_1682.
* sn-Glycero-3-phosphocholine => sn-Glycerol 3-phosphate + Choline. sn-Glycero-3-phosphocholine + H2O <=> Choline + sn-Glycerol 3-phosphate (R01030, EC 3.1.4.46). Catalysed by glycerophosphoryl diester phosphodiesterase: Thimo_3464.
* sn-Glycerol 3-phosphate <=> Glycerone phosphate. sn-Glycerol 3-phosphate + NAD+ <=> Glycerone phosphate + NADH + H+ (R00842, EC 1.1.1.94). Catalysed by glycerol-3-phosphate dehydrogenase (NAD(P)+): Thimo_3674.
* 1-Acyl-sn-glycerol 3-phosphate => Phosphatidate. Phosphatidate + CoA <=> 1-Acyl-sn-glycerol 3-phosphate + Acyl-CoA (R02241, EC 2.3.1.51). Catalysed by 1-acyl-sn-glycerol-3-phosphate acyltransferase: Thimo_2908, Thimo_3687.
* sn-Glycerol 3-phosphate <=> Glycerone phosphate. sn-Glycerol 3-phosphate + NADP+ <=> Glycerone phosphate + NADPH + H+ (R00844, EC 1.1.1.94). Catalysed by glycerol-3-phosphate dehydrogenase (NAD(P)+): Thimo_3674.
* sn-Glycerol 3-phosphate => 1-Acyl-sn-glycerol 3-phosphate. Acyl phosphate + sn-Glycerol 3-phosphate <=> 1-Acyl-sn-glycerol 3-phosphate + Orthophosphate (R12241, EC 2.3.1.275). Catalysed by acyl phosphate:glycerol-3-phosphate acyltransferase: Thimo_0558.
* Phosphatidylethanolamine => Phosphatidate. Phosphatidylethanolamine + H2O <=> Ethanolamine + Phosphatidate (R02051, EC 3.1.4.4). Catalysed by phospholipase D1/2: Thimo_1519.
* sn-Glycero-3-phosphoethanolamine => Ethanolamine + sn-Glycerol 3-phosphate. sn-Glycero-3-phosphoethanolamine + H2O <=> Ethanolamine + sn-Glycerol 3-phosphate (R01470, EC 3.1.4.46). Catalysed by glycerophosphoryl diester phosphodiesterase: Thimo_3464.
* CDP-diacylglycerol => Phosphatidylglycerophosphate. CDP-diacylglycerol + sn-Glycerol 3-phosphate <=> CMP + Phosphatidylglycerophosphate (R01801, EC 2.7.8.5). Catalysed by CDP-diacylglycerol---glycerol-3-phosphate 3-phosphatidyltransferase: Thimo_2616.
* Phosphatidylglycerophosphate => Phosphatidylglycerol. Phosphatidylglycerophosphate + H2O <=> Phosphatidylglycerol + Orthophosphate (R02029, EC 3.1.3.27). Catalysed by phosphatidylglycerophosphatase A: Thimo_0208.
* CDP-diacylglycerol + Phosphatidylglycerol => Cardiolipin. Phosphatidylglycerol + CDP-diacylglycerol <=> Cardiolipin + CMP (R02030, EC 2.7.8.41). Catalysed by cardiolipin synthase (CMP-forming): Thimo_1634.
* Phosphatidylglycerol => Cardiolipin. 2 Phosphatidylglycerol <=> Cardiolipin + Glycerol (R07390, EC 2.7.8.-). Catalysed by cardiolipin synthase A/B: Thimo_2058.

[Modules complete in this genome]
* Phosphatidylethanolamine (PE) biosynthesis, PA => PS => PE (M00093)
